One subsystem of EMBL GEMs Urinacoccus massiliensis FC2, a genome-scale metabolic model of Urinacoccus massiliensis FC2: 3 reactions and 1 gene.
The model file names no subsystems; reactions are grouped by the subsystem or pathway that their identifiers have in BiGG, VMH, KEGG or MetaCyc, so a group may be only a fragment of its pathway.

- ATP + CoA + Phthiocerol precursor => AMP + Diphosphate + Phthiocerol precursor bound coenzyme A in the cytosol. FACOALPREPH, no gene assigned.
- Acyl carrier protein + Phthiocerol precursor bound coenzyme A <=> CoA + Phthiocerol precursor bound ACP in the cytosol. PREPTTA, no gene assigned.
- H2O + Phthiocerol precursor bound ACP => Acyl carrier protein + H+ + Phthiocerol precursor in the cytosol. PREPHACPH, encoded by WP_072469612.1.

Subsystem: Membrane Metabolism